Pathway: Amino sugar and nucleotide sugar metabolism - Labrus mixtus (cuckoo wrasse)
KEGG pathway lmix00520
Organism: Labrus mixtus (cuckoo wrasse) (Eukaryotes > Animals > Fishes > other Teleostei)
The steps and any description are KEGG's general ones. This genome's genes are matched to them by orthology.
Class: Metabolism > Glycan biosynthesis and metabolism

UDP-GlcNAc biosynthesis, eukaryotes, Fru-6P => UDP-GlcNAc (module M00892, complete in this genome)
(1) D-Fructose 6-phosphate => D-Glucosamine 6-phosphate. L-Glutamine + D-Fructose 6-phosphate <=> L-Glutamate + D-Glucosamine 6-phosphate (R00768, EC 2.6.1.16). Catalysed by glutamine---fructose-6-phosphate transaminase (isomerizing): gfpt1 (132974060), gfpt2 (132981811).
(2) D-Glucosamine 6-phosphate => N-Acetyl-D-glucosamine 6-phosphate. Acetyl-CoA + D-Glucosamine 6-phosphate <=> CoA + N-Acetyl-D-glucosamine 6-phosphate (R02058, EC 2.3.1.4). Catalysed by glucosamine-phosphate N-acetyltransferase: gnpnat1 (132975936).
(3) N-Acetyl-D-glucosamine 6-phosphate <=> N-Acetyl-alpha-D-glucosamine 1-phosphate (R08193, EC 5.4.2.3). Catalysed by phosphoacetylglucosamine mutase: pgm3 (132985105).
(4) N-Acetyl-alpha-D-glucosamine 1-phosphate => UDP-N-acetyl-alpha-D-glucosamine. UTP + N-Acetyl-alpha-D-glucosamine 1-phosphate <=> Diphosphate + UDP-N-acetyl-alpha-D-glucosamine (R00416, EC 2.7.7.23). Catalysed by UDP-N-acetylglucosamine/UDP-N-acetylgalactosamine diphosphorylase: uap1 (132972023), uap1l1 (132992173).

UDP-Glc biosynthesis, Glc => UDP-Glc (module M00549, complete in this genome)
(1) alpha-D-Glucose => alpha-D-Glucose 6-phosphate. ATP + alpha-D-Glucose <=> ADP + alpha-D-Glucose 6-phosphate (R01786, EC 2.7.1.1, 2.7.1.2). Catalysed by hexokinase: hk2 (132973718), hkdc1 (132975344), 132975351, 132982995, 132988619; glucokinase: gck (132974478).
(2) alpha-D-Glucose 6-phosphate <=> D-Glucose 1-phosphate. D-Glucose 1-phosphate <=> alpha-D-Glucose 6-phosphate (R00959, EC 5.4.2.2). Catalysed by phosphoglucomutase: pgm1 (132969684), 132978899; phosphoglucomutase / phosphopentomutase: pgm2 (132995121).
(3) D-Glucose 1-phosphate <=> UDP-glucose. UTP + D-Glucose 1-phosphate <=> Diphosphate + UDP-glucose (R00289, EC 2.7.7.9). Catalysed by UTP--glucose-1-phosphate uridylyltransferase: ugp2b (132975601), 132994592.

GDP-Man biosynthesis, Man => GDP-Man (module M01015, complete in this genome)
(1) D-Mannose => D-Mannose 6-phosphate. ATP + D-Mannose <=> ADP + D-Mannose 6-phosphate (R01326, EC 2.7.1.1). Catalysed by hexokinase: hk2, hkdc1, 132975351, 132982995, 132988619.
(2) D-Mannose 6-phosphate <=> D-Mannose 1-phosphate (R01818, EC 5.4.2.8). Catalysed by phosphomannomutase: pmm1 (132953867), pmm2 (132982400).
(3) D-Mannose 1-phosphate <=> GDP-mannose. GTP + D-Mannose 1-phosphate <=> Diphosphate + GDP-mannose (R00885, EC 2.7.7.13). Catalysed by mannose-1-phosphate guanylyltransferase: gmppb (132976984), gmppaa (132987212).

UDP-Gal biosynthesis, Gal => UDP-Gal (module M00554, complete in this genome)
(1) alpha-D-Galactose => alpha-D-Galactose 1-phosphate. ATP + alpha-D-Galactose <=> ADP + alpha-D-Galactose 1-phosphate (R01092, EC 2.7.1.6). Catalysed by galactokinase: galk1 (132955360).
(2) alpha-D-Galactose 1-phosphate <=> UDP-alpha-D-galactose. UDP-glucose + alpha-D-Galactose 1-phosphate <=> D-Glucose 1-phosphate + UDP-alpha-D-galactose (R00955, EC 2.7.7.12). Catalysed by UDPglucose--hexose-1-phosphate uridylyltransferase: galt (132992151).

GDP-L-Fuc biosynthesis, L-Fuc => GDP-L-Fuc (module M01001, complete in this genome)
(1) L-Fucose => L-Fucose 1-phosphate. ATP + L-Fucose <=> ADP + L-Fucose 1-phosphate (R03161, EC 2.7.1.52). Catalysed by fucokinase: 132972996.
(2) L-Fucose 1-phosphate <=> GDP-L-fucose. GTP + L-Fucose 1-phosphate <=> Diphosphate + GDP-L-fucose (R01951, EC 2.7.7.30). Catalysed by fucose-1-phosphate guanylyltransferase: fpgt (132960826).

UDP-Xyl/L-Ara biosynthesis, UDP-Glc => UDP-Xyl => UDP-L-Ala (module M00997, partly present)
(1) UDP-glucose => UDP-glucuronate. UDP-glucose + H2O + 2 NAD+ <=> UDP-glucuronate + 2 NADH + 2 H+ (R00286, EC 1.1.1.22). Catalysed by UDPglucose 6-dehydrogenase: ugdh (132995263).
(2) UDP-glucuronate => UDP-D-xylose. UDP-glucuronate <=> UDP-D-xylose + CO2 (R01384, EC 4.1.1.35). Catalysed by UDP-glucuronate decarboxylase: uxs1 (132986748).
(3) UDP-D-xylose <=> UDP-L-arabinose. Reaction R01473. No gene is listed for this step.

Further reactions
* N-Acetyl-alpha-D-galactosamine 1-phosphate <=> UDP-N-acetyl-D-galactosamine. UTP + N-Acetyl-alpha-D-galactosamine 1-phosphate <=> Diphosphate + UDP-N-acetyl-D-galactosamine (R10183, EC 2.7.7.83). Catalysed by UDP-N-acetylglucosamine/UDP-N-acetylgalactosamine diphosphorylase: uap1, uap1l1.
* N-Acetyl-D-glucosamine => N-Acetyl-D-glucosamine 6-phosphate. ATP + N-Acetyl-D-glucosamine <=> ADP + N-Acetyl-D-glucosamine 6-phosphate (R01201, EC 2.7.1.59). Catalysed by N-acetylglucosamine kinase: nagk (132958464).
* D-Fructose 6-phosphate <=> D-Mannose 6-phosphate. D-Mannose 6-phosphate <=> D-Fructose 6-phosphate (R00772, EC 5.3.1.8). Catalysed by mannose-6-phosphate isomerase: mpi (132972838).
* UDP-glucose <=> UDP-alpha-D-galactose (R00291, EC 5.1.3.2). Catalysed by UDP-glucose 4-epimerase: gale (132993038).
* D-Glucuronate => D-Glucuronate 1-phosphate. ATP + D-Glucuronate <=> ADP + D-Glucuronate 1-phosphate (R01476, EC 2.7.1.43). Catalysed by glucuronokinase: gkup (132980086).
* D-Glucosamine 6-phosphate => D-Fructose 6-phosphate. D-Glucosamine 6-phosphate + H2O <=> D-Fructose 6-phosphate + Ammonia (R00765, EC 3.5.99.6). Catalysed by glucosamine-6-phosphate deaminase: gnpda1 (132981763), 132993256.
* UDP-N-acetyl-alpha-D-glucosamine => Chitin. UDP-N-acetyl-alpha-D-glucosamine + Chitin <=> UDP + Chitin (R02335, EC 2.4.1.16). Catalysed by chitin synthase: chs1 (132977340), 132991022, 132991056.
* Chitin => N-Acetyl-D-glucosamine. Chitin + H2O <=> N-Acetyl-D-glucosamine + Chitin (R01206, EC 3.2.1.14). Catalysed by chitinase: 132977277, chia.1 (132977279), 132989568, 132989574, 132989604, 132989659, 132989660.
* N-Acetyl-D-glucosamine <=> N-Acetyl-D-mannosamine (R01207, EC 5.1.3.8). Catalysed by N-acylglucosamine 2-epimerase: renbp (132990003).
* N-Acetyl-D-mannosamine => N-Acetyl-D-mannosamine 6-phosphate. ATP + N-Acetyl-D-mannosamine <=> ADP + N-Acetyl-D-mannosamine 6-phosphate (R02705, EC 2.7.1.60). Catalysed by bifunctional UDP-N-acetylglucosamine 2-epimerase / N-acetylmannosamine kinase: gne (132994223), 132994239.
* N-Acetyl-D-glucosamine 6-phosphate => D-Glucosamine 6-phosphate. N-Acetyl-D-glucosamine 6-phosphate + H2O <=> D-Glucosamine 6-phosphate + Acetate (R02059, EC 3.5.1.25). Catalysed by N-acetylglucosamine-6-phosphate deacetylase: amdhd2 (132954447).
* D-Glucosamine => D-Glucosamine 6-phosphate. ATP + D-Glucosamine <=> ADP + D-Glucosamine 6-phosphate (R01961, EC 2.7.1.1). Catalysed by hexokinase: hk2, hkdc1, 132975351, 132982995, 132988619.
* Chitin => Chitobiose. Chitin + H2O <=> Chitobiose + Chitin (R02334, EC 3.2.1.14). Catalysed by chitinase: 132977277, chia.1, 132989568, 132989574, 132989604, 132989659, 132989660.
* Chitobiose => N-Acetyl-D-glucosamine. Chitobiose + H2O <=> 2 N-Acetyl-D-glucosamine (R00022, EC 3.2.1.52). Catalysed by hexosaminidase: hexa (132972531), hexb (132992564).
* alpha-D-Glucose 6-phosphate <=> beta-D-Fructose 6-phosphate (R02740, EC 5.3.1.9). Catalysed by glucose-6-phosphate isomerase: gpia (132973028), gpib (132977481).
* alpha-D-Glucose 6-phosphate <=> D-Fructose 6-phosphate (R13199, EC 5.3.1.9). Catalysed by glucose-6-phosphate isomerase: gpia, gpib.
* D-Fructose => D-Fructose 6-phosphate. ATP + D-Fructose <=> ADP + D-Fructose 6-phosphate (R00760, EC 2.7.1.1). Catalysed by hexokinase: hk2, hkdc1, 132975351, 132982995, 132988619.
* N-Acetyl-D-galactosamine => N-Acetyl-alpha-D-galactosamine 1-phosphate. N-Acetyl-D-galactosamine + ATP <=> N-Acetyl-alpha-D-galactosamine 1-phosphate + ADP (R08967, EC 2.7.1.157). Catalysed by N-acetylgalactosamine kinase: galk2 (132972640).

Modules complete in this genome
* UDP-Glc biosynthesis, Glc => UDP-Glc (M00549)
* UDP-Gal biosynthesis, Gal => UDP-Gal (M00554)
* UDP-GlcNAc biosynthesis, eukaryotes, Fru-6P => UDP-GlcNAc (M00892)
* UDP-GlcNAc biosynthesis, GlcNAc => UDP-GlcNAc (M01003)
* GDP-Man biosynthesis, Man => GDP-Man (M01015)
* GDP-L-Fuc biosynthesis, L-Fuc => GDP-L-Fuc (M01001)
* GDP-Man biosynthesis, Fru-6P => GDP-Man (M01000)
